Arginine biosynthesis in Isorropodon fossajaponicum endosymbiont JTNG4

Genome GCF_016592615.1 (Gammaproteobacteria); 11 of 12 orthologous groups present.

- ArgA, N-acetylglutamate synthase (COG1246; EC 2.3.1.1): CVFO_RS04665 (WP_201338917.1, 140 aa)
- ArgJ, Glutamate N-acetyltransferase (ornithine transacetylase) (COG1364; EC 2.3.1.1;EC 2.3.1.35): CVFO_RS04445 (WP_201338878.1, 409 aa)
- ArgB, N-acetylglutamate kinase (COG0548; EC 2.7.2.8): CVFO_RS07540 (WP_201339416.1, 296 aa)
- ArgC, N-acetyl-gamma-glutamylphosphate reductase (COG0002; EC 1.2.1.38): CVFO_RS01530 (WP_201339833.1, 340 aa)
- ArgD, Acetylornithine aminotransferase (COG4992; EC 2.6.1.11;EC 2.6.1.17): CVFO_RS02465 (WP_201340035.1, 385 aa)
- ArgE, Acetylornithine deacetylase (COG0624; EC 3.5.1.16): CVFO_RS05170 (WP_201338990.1, 376 aa)
- CarA, Carbamoylphosphate synthase small subunit (COG0505; EC 6.3.5.5): CVFO_RS03935 (WP_201340270.1, 373 aa)
- CarB, Carbamoylphosphate synthase large subunit (COG0458; EC 6.3.5.5): CVFO_RS03945 (WP_201340272.1, 1069 aa)
- ArgF, Ornithine carbamoyltransferase (COG0078; EC 2.1.3.3): CVFO_RS02460 (WP_201340034.1, 299 aa)
- ArgG, Argininosuccinate synthase (COG0137; EC 6.3.4.5): CVFO_RS02300 (WP_201340011.1, 403 aa)
- ArgH, Argininosuccinate lyase (COG0165; EC 4.3.2.1): CVFO_RS00925 (WP_201339730.1, 480 aa)
Not found in this genome: ArgD (COG0160)
